L-kynurenine degradation in Irena cyanogastra

Class: Amino-acid degradation. Proteins placed by automatic annotation (unreviewed entries).

Sub-pathway: kynurenate from L-kynurenine
Step 1 of 2: kynurenine--oxoglutarate transaminase (EC 2.6.1.7); cysteine-S-conjugate beta-lyase (EC 4.4.1.13); kynurenine--glyoxylate transaminase (EC 2.6.1.63). Genes: Kyat3 (IRECYA_R11711, A0A7K9QLP0)
  L-kynurenine + 2-oxoglutarate = kynurenate + L-glutamate + H2O [RHEA:65560]
  an S-substituted L-cysteine + H2O = a thiol + pyruvate + NH4(+) [RHEA:18121]
  L-kynurenine + glyoxylate = kynurenate + glycine + H2O [RHEA:65896]
  3-hydroxy-L-kynurenine + glyoxylate = xanthurenate + glycine + H2O [RHEA:65900]
